EMBL GEMs Pontibacter ummariensis NKM1: Xylan Metabolism
Organism: Pontibacter ummariensis NKM1
6 reactions and 3 genes.
The model file names no subsystems; reactions are grouped by the subsystem or pathway that their identifiers have in BiGG, VMH, KEGG or MetaCyc, so a group may be only a fragment of its pathway.

1. Alpha-glucuronidase, de-branching xylan (GLCURS1)
   H2O + Xylan (4 backbone units, 1 glcur side chain) <-> D-Glucuronate + Xylotetraose  (cytosol)
   Genes: WP_089318454.1

2. Exo-xylosidase (XYLOS1)
   3 H2O + Xylotetraose <-> 4 D-Xylose  (cytosol)
   Genes: WP_089319439.1

3. Exo-xylosidase (XYLOS2)
   2 H2O + Xylotriose <-> 3 D-Xylose  (cytosol)
   Genes: WP_089319439.1

4. Exo-xylosidase (XYLOS3)
   H2O + Xylobiose <-> 2 D-Xylose  (cytosol)
   Genes: WP_089319439.1

5. Xylanase (endo-acting) (extracellular) (XYL2e)
   H2O + Xylan (12 backbone units, 3 glcur side chain) -> Xylan (4 backbone units, 1 glcur side chain) + Xylan (8 backbone units, 2 glcur side chain)  (extracellular space)
   Genes: WP_089318452.1

6. Xylanase (endo-acting) (extracellular) (XYLe)
   H2O + Xylan (8 backbone units, 2 glcur side chain) -> 2 Xylan (4 backbone units, 1 glcur side chain)  (extracellular space)
   Genes: WP_089318452.1